A KEGG organism pathway
Organism: Arenibacter algicola (Prokaryotes > Bacteria > Bacteroidota > Arenibacter)
Derived from the reference map by orthology, which does not show that the pathway is active here.

Reactions
(6Z,9Z,12Z,15Z,18Z,21Z)-Tetracosahexaenoyl-CoA => (2E,6Z,9Z,12Z,15Z,18Z,21Z)-Tetracosaheptaenoyl-CoA. (6Z,9Z,12Z,15Z,18Z,21Z)-Tetracosahexaenoyl-CoA + Oxygen <=> (2E,6Z,9Z,12Z,15Z,18Z,21Z)-Tetracosaheptaenoyl-CoA + Hydrogen peroxide (R07934, EC 1.3.3.6). Catalysed by acyl-CoA oxidase: AREALGSMS7_02280.
(6Z,9Z,12Z,15Z,18Z)-Tetracosapentaenoyl-CoA => (2E,6Z,9Z,12Z,15Z,18Z)-Tetracosahexaenoyl-CoA. (6Z,9Z,12Z,15Z,18Z)-Tetracosapentaenoyl-CoA + Oxygen <=> (2E,6Z,9Z,12Z,15Z,18Z)-Tetracosahexaenoyl-CoA + Hydrogen peroxide (R07950, EC 1.3.3.6). Catalysed by acyl-CoA oxidase: AREALGSMS7_02280.
Palmitoyl-CoA => Hexadecanoic acid. Palmitoyl-CoA + H2O <=> CoA + Hexadecanoic acid (R01274, EC 3.1.2.2, 3.1.2.20, 3.1.2.-). Catalysed by acyl-CoA thioesterase I: tesA (AREALGSMS7_03938); acyl-CoA thioesterase II: tesB (AREALGSMS7_00224).
Octadecanoyl-[acyl-carrier protein] => Oleoyl-[acyl-carrier protein]. Octadecanoyl-[acyl-carrier protein] + 2 Reduced ferredoxin + Oxygen + 2 H+ <=> Oleoyl-[acyl-carrier protein] + 2 Oxidized ferredoxin + 2 H2O (R03370, EC 1.14.19.2). Catalysed by acyl-[acyl-carrier protein] desaturase: desA1 (AREALGSMS7_01036).

This pathway is Biosynthesis of unsaturated fatty acids - Arenibacter algicola.
KEGG pathway aalg01040
Class: Metabolism > Lipid metabolism
